Riboflavin biosynthesis in Malonomonas rubra DSM 5091

Class: Cofactor biosynthesis. Proteins placed by automatic annotation (unreviewed entries).

Sub-pathway: 2-hydroxy-3-oxobutyl phosphate from D-ribulose 5-phosphate
Step 1 of 1: 3,4-dihydroxy-2-butanone-4-phosphate synthase (EC 4.1.99.12). Genes: ribB (SAMN02745165_00942, A0A1M6E525)
  D-ribulose 5-phosphate = (2S)-2-hydroxy-3-oxobutyl phosphate + formate + H(+) [RHEA:18457]
Step 1 of 1: 3,4-dihydroxy-2-butanone-4-phosphate synthase (EC 4.1.99.12); GTP cyclohydrolase II (EC 3.5.4.25). Genes: ribBA (SAMN02745165_00634, A0A1M6DDY4), ribBA (SAMN02745165_03471, A0A1M6N0M1)
  D-ribulose 5-phosphate = (2S)-2-hydroxy-3-oxobutyl phosphate + formate + H(+) [RHEA:18457]
  GTP + 4 H2O = 2,5-diamino-6-hydroxy-4-(5-phosphoribosylamino)-pyrimidine + formate + 2 phosphate + 3 H(+) [RHEA:23704]

Sub-pathway: 5-amino-6-(D-ribitylamino)uracil from GTP
Step 2 of 4: diaminohydroxyphosphoribosylaminopyrimidine deaminase (EC 3.5.4.26); 5-amino-6-(5-phosphoribosylamino)uracil reductase (EC 1.1.1.193). Genes: SAMN02745165_00636 (A0A1M6DD87)
  2,5-diamino-6-hydroxy-4-(5-phosphoribosylamino)-pyrimidine + H2O + H(+) = 5-amino-6-(5-phospho-D-ribosylamino)uracil + NH4(+) [RHEA:21868]
  5-amino-6-(5-phospho-D-ribitylamino)uracil + NADP(+) = 5-amino-6-(5-phospho-D-ribosylamino)uracil + NADPH + H(+) [RHEA:17845]

Sub-pathway: riboflavin from 2-hydroxy-3-oxobutyl phosphate and 5-amino-6-(D-ribitylamino)uracil
Step 1 of 2: 6,7-dimethyl-8-ribityllumazine synthase (EC 2.5.1.78). Genes: ribH (SAMN02745165_00633, A0A1M6DCZ5)
  (2S)-2-hydroxy-3-oxobutyl phosphate + 5-amino-6-(D-ribitylamino)uracil = 6,7-dimethyl-8-(1-D-ribityl)lumazine + phosphate + 2 H2O + H(+) [RHEA:26152]
